L-valine biosynthesis in Deinococcus arcticus

Class: Amino-acid biosynthesis. Proteins placed by automatic annotation (unreviewed entries).

Sub-pathway: L-valine from pyruvate
Step 1 of 4: acetolactate synthase (EC 2.2.1.6). Genes: ilvB (C8263_00460, A0A2T3WCK9)
  2 pyruvate + H(+) = (2S)-2-acetolactate + CO2 [RHEA:25249]
Step 2 of 4: ketol-acid reductoisomerase (NADP(+)) (EC 1.1.1.86); ketol-acid reductoisomerase [NAD(P)(+)] (EC 1.1.1.383). Genes: ilvC (C8263_00470, A0A2T3WCA9)
  (2R)-2,3-dihydroxy-3-methylbutanoate + NADP(+) = (2S)-2-acetolactate + NADPH + H(+) [RHEA:22068]
  (2R,3R)-2,3-dihydroxy-3-methylpentanoate + NADP(+) = (S)-2-ethyl-2-hydroxy-3-oxobutanoate + NADPH + H(+) [RHEA:13493]
Step 3 of 4: dihydroxy-acid dehydratase (EC 4.2.1.9). Genes: ilvD (C8263_01430, A0A2T3WCT3)
  (2R,3R)-2,3-dihydroxy-3-methylpentanoate = (S)-3-methyl-2-oxopentanoate + H2O [RHEA:27694]
  (2R)-2,3-dihydroxy-3-methylbutanoate = 3-methyl-2-oxobutanoate + H2O [RHEA:24809]
Step 4 of 4: branched-chain-amino-acid transaminase (EC 2.6.1.42). Genes: C8263_04765 (A0A2T3WBC0)
  L-valine + 2-oxoglutarate = 3-methyl-2-oxobutanoate + L-glutamate [RHEA:24813]
  L-leucine + 2-oxoglutarate = 4-methyl-2-oxopentanoate + L-glutamate [RHEA:18321]
  L-isoleucine + 2-oxoglutarate = (S)-3-methyl-2-oxopentanoate + L-glutamate [RHEA:24801]
